Organism: Pseudomonas chlororaphis. Proteins placed by automatic annotation (unreviewed entries).

Sub-pathway: dimethylallyl diphosphate from (2E)-4-hydroxy-3-methylbutenyl diphosphate
Step 1 of 1: 4-hydroxy-3-methylbut-2-enyl diphosphate reductase (EC 1.17.7.4). Genes: ispH (VM99_07715, A0A0G3G9U5)
  isopentenyl diphosphate + 2 oxidized [2Fe-2S]-[ferredoxin] + H2O = (2E)-4-hydroxy-3-methylbut-2-enyl diphosphate + 2 reduced [2Fe-2S]-[ferredoxin] + 2 H(+) [RHEA:24488]
  dimethylallyl diphosphate + 2 oxidized [2Fe-2S]-[ferredoxin] + H2O = (2E)-4-hydroxy-3-methylbut-2-enyl diphosphate + 2 reduced [2Fe-2S]-[ferredoxin] + 2 H(+) [RHEA:24825]

Pathway: dimethylallyl diphosphate biosynthesis (isoprenoid biosynthesis) in Pseudomonas chlororaphis.
